Organism: Daucus carota
Source: MapMan bin assignment (PLAZA 5.0)

Activities (56):
DCAR_009711, DCAR_020084, DCAR_013652, DCAR_014193, DCAR_021999, DCAR_025795, DCAR_001497, DCAR_020452, DCAR_002182, DCAR_012814, DCAR_030621, DCAR_029872, DCAR_013921, DCAR_007101, DCAR_008822, DCAR_008855, DCAR_020592, DCAR_013717, DCAR_009890, DCAR_026550, DCAR_012795, DCAR_029417, DCAR_003570, DCAR_002394, DCAR_013920,
DCAR_031084, DCAR_021188, DCAR_002732, DCAR_031609, DCAR_009126, DCAR_015197, DCAR_029096, DCAR_018874, DCAR_010876, DCAR_016774, DCAR_029491, DCAR_000515, DCAR_013919, DCAR_012864, DCAR_012803, DCAR_028760, DCAR_021476, DCAR_007552, DCAR_019166, DCAR_019304, DCAR_026303, DCAR_017524, DCAR_025754, DCAR_022936, DCAR_002655,
DCAR_012522, DCAR_013979, DCAR_023563, DCAR_027661, DCAR_029078, DCAR_012970

Protein kinase complex (16):
DCAR_006483, DCAR_009069, DCAR_009858, DCAR_011379, DCAR_014217, DCAR_014220, DCAR_015501, DCAR_017620, DCAR_018757, DCAR_022245, DCAR_023957, DCAR_026476, DCAR_026477, DCAR_027357, DCAR_030766, DCAR_030767

Protein kinase inhibitor activities (28):
DCAR_001627, DCAR_015498, DCAR_005974, DCAR_011429, DCAR_010225, DCAR_017869, DCAR_029028, DCAR_018755, DCAR_007435, DCAR_012640, DCAR_022035, DCAR_014750, DCAR_004718, DCAR_005325, DCAR_020849, DCAR_027604, DCAR_021721, DCAR_025727, DCAR_026517, DCAR_007058, DCAR_030792, DCAR_031542, DCAR_019059, DCAR_024480, DCAR_023246,
DCAR_010902, DCAR_024436, DCAR_014682

MapMan bin: Cell cycle organisation > cell cycle control > cyclin-dependent regulation
Identifier: 13.1.1
Parent bin: Cell cycle organisation > cell cycle control
Child terms with annotated genes: Cell cycle organisation > cell cycle control > cyclin-dependent regulation > cyclin activities (56); Cell cycle organisation > cell cycle control > cyclin-dependent regulation > cyclin-dependent protein kinase complex (16); Cell cycle organisation > cell cycle control > cyclin-dependent regulation > cyclin-dependent protein kinase inhibitor activities (28)
